A KEGG organism pathway
Organism: Mycobacterium lacus (Prokaryotes > Bacteria > Actinomycetota > Mycobacterium)
The steps and any description are KEGG's general ones. This genome's genes are matched to them by orthology.
Only part of this genome's gene assignments is listed here.

[Reaction sequence 1]
Step 1: Acetyl-CoA + Oxaloacetate <=> Citrate. Citrate + CoA <=> Acetyl-CoA + H2O + Oxaloacetate (R00351, EC 2.3.3.1, 2.3.3.5). Catalysed by citrate synthase: citA (MLAC_03800), gltA2 (MLAC_03860), prpC (MLAC_07220).
Step 2: Citrate <=> Isocitrate. Citrate <=> cis-Aconitate + H2O (R01325, EC 4.2.1.3). Catalysed by aconitate hydratase: acn (MLAC_13420). Then: Isocitrate <=> cis-Aconitate + H2O (R01900, EC 4.2.1.3). Catalysed by aconitate hydratase: acn. Alternatively: Citrate <=> Isocitrate (R01324, EC 4.2.1.3). Catalysed by aconitate hydratase: acn.
Step 3: Isocitrate => 2-Oxoglutarate. Isocitrate + NADP+ <=> Oxalosuccinate + NADPH + H+ (R01899, EC 1.1.1.42). Catalysed by isocitrate dehydrogenase: icd (MLAC_33070), icd2 (MLAC_41910). Then: Oxalosuccinate <=> 2-Oxoglutarate + CO2 (R00268, EC 1.1.1.42). Catalysed by isocitrate dehydrogenase: icd, icd2. Alternatively: Isocitrate + NADP+ <=> 2-Oxoglutarate + CO2 + NADPH + H+ (R00267, EC 1.1.1.42). Catalysed by isocitrate dehydrogenase: icd, icd2.
Step 4: 2-Oxoglutarate + Enzyme N6-(lipoyl)lysine => [Dihydrolipoyllysine-residue succinyltransferase] S-succinyldihydrolipoyllysine. 2-Oxoglutarate + Thiamin diphosphate <=> 3-Carboxy-1-hydroxypropyl-ThPP + CO2 (R00621, EC 1.2.4.2). Catalysed by multifunctional 2-oxoglutarate metabolism enzyme: kgd (MLAC_08740). Then: 3-Carboxy-1-hydroxypropyl-ThPP + Enzyme N6-(lipoyl)lysine <=> [Dihydrolipoyllysine-residue succinyltransferase] S-succinyldihydrolipoyllysine + Thiamin diphosphate (R03316, EC 1.2.4.2). Catalysed by multifunctional 2-oxoglutarate metabolism enzyme: kgd. Alternatively: 2-Oxoglutarate + Enzyme N6-(lipoyl)lysine <=> [Dihydrolipoyllysine-residue succinyltransferase] S-succinyldihydrolipoyllysine + CO2 (R01700, EC 1.2.4.2). Catalysed by multifunctional 2-oxoglutarate metabolism enzyme: kgd.
Step 5: [Dihydrolipoyllysine-residue succinyltransferase] S-succinyldihydrolipoyllysine <=> Succinyl-CoA + Enzyme N6-(dihydrolipoyl)lysine. Succinyl-CoA + Enzyme N6-(dihydrolipoyl)lysine <=> CoA + [Dihydrolipoyllysine-residue succinyltransferase] S-succinyldihydrolipoyllysine (R02570, EC 2.3.1.61). Catalysed by multifunctional 2-oxoglutarate metabolism enzyme: kgd.
Step 6: Enzyme N6-(dihydrolipoyl)lysine <=> Enzyme N6-(lipoyl)lysine. Enzyme N6-(dihydrolipoyl)lysine + NAD+ <=> Enzyme N6-(lipoyl)lysine + NADH + H+ (R07618, EC 1.8.1.4). Catalysed by dihydrolipoyl dehydrogenase: lpdC (MLAC_36950).
- Alternative to steps 4-5: 2-Oxoglutarate <=> Succinyl-CoA. 2 Reduced ferredoxin + Succinyl-CoA + CO2 + 2 H+ <=> 2 Oxidized ferredoxin + 2-Oxoglutarate + CoA (R01197, EC 1.2.7.11, 1.2.7.3). Catalysed by 2-oxoglutarate/2-oxoacid ferredoxin oxidoreductase subunit alpha: MLAC_25380; 2-oxoglutarate/2-oxoacid ferredoxin oxidoreductase subunit beta: korB (MLAC_25370).
Step 7: Succinyl-CoA <=> Succinate. ATP + Succinate + CoA <=> ADP + Orthophosphate + Succinyl-CoA (R00405, EC 6.2.1.5). Catalysed by succinyl-CoA synthetase alpha subunit: sucD (MLAC_32040); succinyl-CoA synthetase beta subunit: sucC (MLAC_32050).
Step 8: Succinate <=> Fumarate. Quinone + Succinate <=> Hydroquinone + Fumarate (R02164, EC 1.3.5.1). Catalysed by succinate dehydrogenase flavoprotein subunit: sdhA (MLAC_32900), MLAC_39380; succinate dehydrogenase iron-sulfur subunit: sdhB (MLAC_32910), MLAC_39390; succinate dehydrogenase cytochrome b subunit: sdhC (MLAC_32880); succinate dehydrogenase membrane anchor subunit: sdhD (MLAC_32890); succinate dehydrogenase flavoprotein subunit: frdA (MLAC_14340); succinate dehydrogenase iron-sulfur subunit: frdB (MLAC_14350); succinate dehydrogenase subunit C: frdC (MLAC_14360); succinate dehydrogenase subunit D: frdD (MLAC_14370).
Step 9: Fumarate <=> (S)-Malate. (S)-Malate <=> Fumarate + H2O (R01082, EC 4.2.1.2). Catalysed by fumarate hydratase, class II: fumC (MLAC_06740).
Step 10: (S)-Malate => Oxaloacetate. (S)-Malate + NAD+ <=> Oxaloacetate + NADH + H+ (R00342, EC 1.1.1.37). Catalysed by malate dehydrogenase: mdh (MLAC_08660). Alternatively: (S)-Malate + Quinone <=> Oxaloacetate + Hydroquinone (R00361, EC 1.1.5.4). Catalysed by malate dehydrogenase (quinone): mqo (MLAC_27700).

[Reaction sequence 2]
Step 1: Pyruvate + Thiamin diphosphate => 2-(alpha-Hydroxyethyl)thiamine diphosphate. Pyruvate + Thiamin diphosphate <=> 2-(alpha-Hydroxyethyl)thiamine diphosphate + CO2 (R00014, EC 1.2.4.1). Catalysed by pyruvate dehydrogenase E1 component subunit alpha: pdhA (MLAC_23530); pyruvate dehydrogenase E1 component subunit beta: pdhB (MLAC_23540); pyruvate dehydrogenase E1 component: aceE (MLAC_22550).
Step 2: 2-(alpha-Hydroxyethyl)thiamine diphosphate + Enzyme N6-(lipoyl)lysine <=> [Dihydrolipoyllysine-residue acetyltransferase] S-acetyldihydrolipoyllysine + Thiamin diphosphate (R03270, EC 1.2.4.1). Catalysed by pyruvate dehydrogenase E1 component subunit alpha: pdhA; pyruvate dehydrogenase E1 component subunit beta: pdhB; pyruvate dehydrogenase E1 component: aceE.
Step 3: [Dihydrolipoyllysine-residue acetyltransferase] S-acetyldihydrolipoyllysine <=> Acetyl-CoA + Enzyme N6-(dihydrolipoyl)lysine. Acetyl-CoA + Enzyme N6-(dihydrolipoyl)lysine <=> CoA + [Dihydrolipoyllysine-residue acetyltransferase] S-acetyldihydrolipoyllysine (R02569, EC 2.3.1.12). Catalysed by pyruvate dehydrogenase E2 component (dihydrolipoyllysine-residue acetyltransferase): dlaT (MLAC_22240), MLAC_23550.
- Alternative to steps 1-3: Pyruvate => Acetyl-CoA. Pyruvate + CoA + NAD+ <=> Acetyl-CoA + CO2 + NADH + H+ (R00209, EC 1.2.1.104). Catalysed by pyruvate dehydrogenase E1 component subunit alpha: pdhA; pyruvate dehydrogenase E1 component subunit beta: pdhB; pyruvate dehydrogenase E1 component: aceE; dihydrolipoyl dehydrogenase: lpdC; pyruvate dehydrogenase E2 component (dihydrolipoyllysine-residue acetyltransferase): dlaT, MLAC_23550. Alternatively: 2 Reduced ferredoxin + Acetyl-CoA + CO2 + 2 H+ <=> 2 Oxidized ferredoxin + Pyruvate + CoA (R01196, EC 1.2.7.11). Catalysed by 2-oxoglutarate/2-oxoacid ferredoxin oxidoreductase subunit alpha: MLAC_25380; 2-oxoglutarate/2-oxoacid ferredoxin oxidoreductase subunit beta: korB.
Step 4: Enzyme N6-(dihydrolipoyl)lysine <=> Enzyme N6-(lipoyl)lysine. Reaction R07618 (lpdC), as in step 6 of reaction sequence 1.

[Further reactions]
- Oxaloacetate => Phosphoenolpyruvate. GTP + Oxaloacetate <=> GDP + Phosphoenolpyruvate + CO2 (R00431, EC 4.1.1.32). Catalysed by phosphoenolpyruvate carboxykinase (GTP): pckG (MLAC_39990).
- Oxaloacetate => Phosphoenolpyruvate. ITP + Oxaloacetate <=> IDP + Phosphoenolpyruvate + CO2 (R00726, EC 4.1.1.32). Catalysed by phosphoenolpyruvate carboxykinase (GTP): pckG.
- Pyruvate => Oxaloacetate. ATP + Pyruvate + HCO3- <=> ADP + Orthophosphate + Oxaloacetate (R00344, EC 6.4.1.1). Catalysed by pyruvate carboxylase: pca (MLAC_29000).

Name of this pathway: Citrate cycle (TCA cycle) - Mycobacterium lacus
KEGG pathway mlj00020
Class: Metabolism > Carbohydrate metabolism

[Modules complete in this genome]
- Citrate cycle, first carbon oxidation, oxaloacetate => 2-oxoglutarate (M00010)
- Citrate cycle, second carbon oxidation, 2-oxoglutarate => oxaloacetate (M00011)
- Gluconeogenesis, oxaloacetate => fructose-6P (M00003)
- Citrate cycle (TCA cycle, Krebs cycle) (M00009)
- Pyruvate oxidation, pyruvate => acetyl-CoA (M00307)
- Methylcitrate cycle (M00982)
